Protein translocation > chloroplast > inner envelope Sec2 post-import insertion system > component SecY2
Triticum turgidum, MapMan bin assignment (PLAZA 5.0)

Identifier: 23.1.4.2
Parent bin: Protein translocation > chloroplast > inner envelope Sec2 post-import insertion system

Genes assigned to this bin (2):
- TRITD1Av1G160000
- TRITD1Bv1G145500
